Organism: Rosa chinensis

Inferred computationally, by protein orthology, from the curated rice pathway; names of forms and residue numbers follow that pathway's proteins.

Steps in order, forming a cycle whose starting point here is arbitrary:

Step 1: oxaloacetate + acetyl-CoA + H2O => citrate + CoA-SH
Reaction: OA + Ac-CoA + H2O → CIT + CoA-SH
Compartment: mitochondrial matrix
Enzyme or catalyst: LOC112173298, obsolete citrate (Si)-synthase activity (EC 2.3.3.1)
Where:
  OA = oxaloacetate(2-)
  Ac-CoA = acetyl-CoA(4-)
  CIT = citrate(3-)
  CoA-SH = coenzyme A(4-)
Follows, from another pathway: pyruvate + CoA-SH + NAD+ => acetyl-CoA + CO2 + NADH + H+
Next: step 2

Step 2: citrate <=> isocitrate
Reaction: CIT → ISCIT
Compartment: mitochondrial matrix
Enzyme or catalyst: LOC112186046, aconitate hydratase activity (EC 4.2.1.3)
Where:
  ISCIT = D-threo-isocitrate(3-)
Next: step 3

Step 3: isocitrate + NAD+ => 2-oxoglutarate + CO2 + NADH + H+
Reaction: ISCIT + NAD+ → 2OG + CO2 + NADH + H+
Compartment: mitochondrial matrix
Enzyme or catalyst: IDH (NAD) complex, isocitrate dehydrogenase (NAD+) activity (EC 1.1.1.41)
Where:
  2OG = 2-oxoglutarate(2-)
  IDH (NAD) complex = complex of Homologues of IDH (NAD) r2 (LOC_OS04G40310.1, LOC112191818
  Homologues of IDH (NAD) r2 (LOC_OS04G40310.1 = any of LOC112172665, LOC112188192, LOC112184736, LOC112174313, LOC112186168
Next: step 4

Step 4: 2-oxoglutarate + coA-SH + NAD+ => succinyl-CoA + CO2 + NADH + H+
Reaction: 2OG + CoA-SH + NAD+ → SUCC-CoA + CO2 + NADH + H+
Compartment: mitochondrial matrix
Enzyme or catalyst: OGDH complex, obsolete oxoglutarate dehydrogenase (NAD+) activity (EC 1.2.1.105)
Where:
  SUCC-CoA = succinyl-CoA(5-)
  OGDH complex = complex of Homologues of 2-oxoglutarate dehydrogenase E1 component putative 2, Homologues of 2-oxoglutarate dehydrogenase E2 component putative, LPDE3-1 (LOC_OS01G22520.1) (LOC112197861)
  Homologues of 2-oxoglutarate dehydrogenase E1 component putative 2 = any of LOC112182630, LOC112182627
  Homologues of 2-oxoglutarate dehydrogenase E2 component putative = any of LOC112166144, RchiOBHm_Chr2g0119431, LOC112185831
Next: step 5

Step 5: succinyl-CoA + ADP + orthophosphate => succinate + ATP + CoA-SH
Reaction: SUCC-CoA + ADP + Pi → SUCCA + ATP + CoA-SH
Compartment: mitochondrial matrix
Enzyme or catalyst: SCS dimer, succinate-CoA ligase (ADP-forming) activity (EC 6.2.1.5)
Where:
  SUCCA = succinate(2-)
  SCS dimer = complex of LOC112179947, LOC112169100
Next: step 6

Step 6: succinate + ubiquinone => fumarate + ubiquinol
Reaction: SUCCA [mitochondrial matrix] + CoQ [mitochondrial inner membrane] → FUMA [mitochondrial matrix] + QH2 [mitochondrial inner membrane]
Enzyme or catalyst: SDH complex [mitochondrial inner membrane], succinate dehydrogenase (quinone) activity (EC 1.3.5.1)
Where:
  CoQ = coenzyme Q10
  FUMA = fumarate(2-)
  QH2 = ubiquinol
  SDH complex = complex of LOC112187731, SDH2 subunits, Ghost homologue of SDH3 subunits, Ghost homologue of SDH4 (LOC_Os01g70980)
  SDH2 subunits = any of LOC112186853, LOC112184021
Next: step 7

Step 7: fumarate + H2O <=> malate
Reaction: FUMA + H2O → MAL
Compartment: mitochondrial matrix
Enzyme or catalyst: Homologues of FUM1 (LOC_Os03g21950.1), fumarate hydratase activity (EC 4.2.1.2)
Where:
  MAL = (S)-malate(2-)
  Homologues of FUM1 (LOC_Os03g21950.1) = any of LOC112173242, LOC112173241
Next: step 8, step 9

Step 8: malate + NAD+ <=> oxaloacetate + NADH + H+
Reaction: MAL + NAD+ → OA + NADH + H+
Compartment: mitochondrial matrix
Enzyme or catalyst: LOC112202187, L-malate dehydrogenase (NAD+) activity (EC 1.1.1.37)
Next: step 1

Step 9: MAL [mitochondrial matrix]->PYR [mitochondrial matrix]
Reaction: MAL + NAD+ → PYR + NADH + H+ + CO2
Compartment: mitochondrial matrix
Enzyme or catalyst: Malate dehydrogenase (decarboxylating), malate dehydrogenase (decarboxylating) (NAD+) activity (EC 1.1.1.39)
Where:
  PYR = pyruvate
  Malate dehydrogenase (decarboxylating) = any of LOC112181173, LOC112195955

Genes (24): LOC112166144, LOC112169100, LOC112172665, LOC112173241, LOC112173242, LOC112173298, LOC112174313, LOC112179947, LOC112181173, LOC112182627, LOC112182630, LOC112184021, LOC112184736, LOC112185831, LOC112186046, LOC112186168, LOC112186853, LOC112187731, LOC112188192, LOC112191818, LOC112195955, LOC112197861, LOC112202187, RchiOBHm_Chr2g0119431

Pathway: TCA cycle (plant)
Plant Reactome R-RCH-1119533; GO: tricarboxylic acid cycle (GO:0006099)

Part of: Generation of precursor metabolites and energy